Type III secretion system in Candidatus Eisenbacteria bacterium

Genome GCA_020349905.1 (Other_Bacteria); 1 of 37 orthologous groups present.

- MltE, Lytic murein transglycosylase or regulatory protein (may contain LysM/invasin domain), includes type III secretion system proteins IagB/IpgF/YsaH (COG0741): JSW03_05780 (UCF79748.1, 565 aa), JSW03_07380 (UCF77927.1, 852 aa)
Not found in this genome: FlgN (COG3418), LcrH (COG6021), LcrQ (COG6030), SctA (COG6009), SctB (COG6010), SctD (COG6011), SctE (COG5613), SctF (COG6012), SctG (COG3126), SctI (COG6013), SctJ (COG4669), SctK (COG6014), SctL (COG1317), SctN (COG1157), SctO (COG6015), SctP (COG6016), SctQ (COG1886), SctR (COG4790), SctS (COG4794), SctT (COG4791), SctU (COG4792), SctV (COG4789), SctW (COG6017), SycN (COG6023), TyeA (COG6024), YlqH (COG2257), YopE (COG6025), YopH (COG5599), YopM (COG4886), YopP (COG6026), YopR (COG6028), YopT (COG6029), YscB (COG6020), YscE (COG6019), YscG (COG6018), YscX (COG6022)
